L-arginine biosynthesis in Acetobacter nitrogenifigens DSM 23921 = NBRC 105050

Class: Amino-acid biosynthesis. Proteins placed by automatic annotation (unreviewed entries).

Sub-pathway: N(2)-acetyl-L-ornithine from L-glutamate
Step 1 of 4: amino-acid N-acetyltransferase (EC 2.3.1.1); glutamate N-acetyltransferase (EC 2.3.1.35). Genes: argJ (ANI02nite_15760, A0A511X9T8)
  L-glutamate + acetyl-CoA = N-acetyl-L-glutamate + CoA + H(+) [RHEA:24292]
  N(2)-acetyl-L-ornithine + L-glutamate = N-acetyl-L-glutamate + L-ornithine [RHEA:15349]
Step 2 of 4: acetylglutamate kinase (EC 2.7.2.8). Genes: argB (ANI02nite_06220, A0A511X713)
  N-acetyl-L-glutamate + ATP = N-acetyl-L-glutamyl 5-phosphate + ADP [RHEA:14629]
Step 3 of 4: N-acetyl-gamma-glutamyl-phosphate reductase (EC 1.2.1.38). Genes: argC (ANI02nite_00850, A0A511X5H7)
  N-acetyl-L-glutamate 5-semialdehyde + phosphate + NADP(+) = N-acetyl-L-glutamyl 5-phosphate + NADPH + H(+) [RHEA:21588]
Step 4 of 4: acetylornithine transaminase (EC 2.6.1.11). Genes: argD1 (ANI02nite_08020, A0A511X7K1)
  N(2)-acetyl-L-ornithine + 2-oxoglutarate = N-acetyl-L-glutamate 5-semialdehyde + L-glutamate [RHEA:18049]

Sub-pathway: carbamoyl phosphate from bicarbonate
Step 1 of 1: carbamoyl-phosphate synthase (glutamine-hydrolyzing) (EC 6.3.5.5). Genes: carA (ANI02nite_17050, A0A511XA85)
  hydrogencarbonate + L-glutamine + 2 ATP + H2O = carbamoyl phosphate + L-glutamate + 2 ADP + phosphate + 2 H(+) [RHEA:18633]
  L-glutamine + H2O = L-glutamate + NH4(+) [RHEA:15889]
Step 1 of 1: carbamoyl-phosphate synthase (glutamine-hydrolyzing) (EC 6.3.5.5); carbamoyl-phosphate synthase (ammonia) (EC 6.3.4.16). Genes: carB (ANI02nite_17030, A0A511XA49)
  hydrogencarbonate + L-glutamine + 2 ATP + H2O = carbamoyl phosphate + L-glutamate + 2 ADP + phosphate + 2 H(+) [RHEA:18633]
  hydrogencarbonate + NH4(+) + 2 ATP = carbamoyl phosphate + 2 ADP + phosphate + 2 H(+) [RHEA:18029]

Sub-pathway: L-arginine from L-ornithine and carbamoyl phosphate
Step 2 of 3: argininosuccinate synthase (EC 6.3.4.5). Genes: argG (ANI02nite_01310, A0A511X5L5)
  L-citrulline + L-aspartate + ATP = 2-(N(omega)-L-arginino)succinate + AMP + diphosphate + H(+) [RHEA:10932]
Step 3 of 3: argininosuccinate lyase (EC 4.3.2.1). Genes: argH_1 (ANI02nite_11770, A0A511X8M8), argH_2 (ANI02nite_35170, A0A511XFA2)
  2-(N(omega)-L-arginino)succinate = fumarate + L-arginine [RHEA:24020]
